DTTP biosynthesis in Candidatus Babela massiliensis

Class: Pyrimidine metabolism. Proteins placed by automatic annotation (unreviewed entries).

Member: thymidylate synthase (FAD) (EC 2.1.1.148). Genes: thyX (BABL1_gene_161, V6DIU3)
  dUMP + (6R)-5,10-methylene-5,6,7,8-tetrahydrofolate + NADPH + H(+) = dTMP + (6S)-5,6,7,8-tetrahydrofolate + NADP(+) [RHEA:29043]
